Organism: Rattus norvegicus (translated from human by orthology)

Regulation collected from pathway and interaction resources:
1. Signalling regulators without a cited paper, each activates [this gene product]: Akt1, Tgfbr2 [Wang]
2. A0A0G2JSI8 regulates transcription of [this gene product] [HTRIdb; PMID 20610535]
3. Myc (Myc proto-oncogene protein) regulates transcription of [this gene product] [HTRIdb; PMID 18414489]

Target: A6HYC0
Identifier: A6HYC0